3-deoxy-D-manno-octulosonate biosynthesis in Desulfoluna butyratoxydans

Class: Carbohydrate biosynthesis. Proteins placed by automatic annotation (unreviewed entries).

Sub-pathway: 3-deoxy-D-manno-octulosonate from D-ribulose 5-phosphate
Step 2 of 3: 3-deoxy-8-phosphooctulonate synthase (EC 2.5.1.55). Genes: kdsA (MSL71_49710, A0A4U8YSD8)
  D-arabinose 5-phosphate + phosphoenolpyruvate + H2O = 3-deoxy-alpha-D-manno-2-octulosonate-8-phosphate + phosphate [RHEA:14053]
